Target: Phf14
Organism: Mus musculus (translated from human by orthology)
Evidence: text mining, prediction, high-throughput screens or automatic expansion of pathway diagrams; not curated as such by hand
Identifier: Q9D4H9
Protein name: PHD finger protein 14

Text-mined or predicted regulation:
Transcription factors without a cited paper, each regulates transcription of Phf14: Bmal1, Hoxb7, Sox11, Srebf1 [ReMap, DoRothEA confidence D]; Cebpa, E2f4, Ets1, Fos, Foxa1, Gata2, Hnf4a, Prdm14, Runx1, Stat1, Tfap2c, Tp53 [PAZAR, DoRothEA confidence D]; Egr1 [ENCODE-proximal, PAZAR, DoRothEA confidence D]; Spi1 [HOCOMOCO, PAZAR, DoRothEA confidence C]